# Butanoate metabolism - Vidua macroura (Pin-tailed whydah)
KEGG pathway vmc00650
Organism: Vidua macroura (Pin-tailed whydah) (Eukaryotes > Animals > Birds > Passeriformes)
The steps and any description are KEGG's general ones. This genome's genes are matched to them by orthology.
Only part of this genome's gene assignments is listed here.
Class: Metabolism > Carbohydrate metabolism

GABA (gamma-Aminobutyrate) shunt (module M00027, complete in this genome)
(1) L-Glutamate => 4-Aminobutanoate. L-Glutamate <=> 4-Aminobutanoate + CO2 (R00261, EC 4.1.1.15). Catalysed by glutamate decarboxylase: GAD1 (128809696), GAD2 (128816494).
(2) 4-Aminobutanoate <=> Succinate semialdehyde. 4-Aminobutanoate + 2-Oxoglutarate <=> Succinate semialdehyde + L-Glutamate (R01648, EC 2.6.1.19). Catalysed by 4-aminobutyrate aminotransferase / (S)-3-amino-2-methylpropionate transaminase: ABAT (128815449).
(3) Succinate semialdehyde => Succinate. Succinate semialdehyde + NAD+ + H2O <=> Succinate + NADH + H+ (R00713, EC 1.2.1.24). Catalysed by succinate-semialdehyde dehydrogenase: ALDH5A1 (128803808).

Ketone body biosynthesis, acetyl-CoA => acetoacetate/3-hydroxybutyrate/acetone (module M00088, partly present)
(1) Acetyl-CoA <=> Acetoacetyl-CoA. 2 Acetyl-CoA <=> CoA + Acetoacetyl-CoA (R00238, EC 2.3.1.9). Catalysed by acetyl-CoA C-acetyltransferase: ACAT2 (128804995), ACAT1 (128822072).
(2) Acetoacetyl-CoA + Acetyl-CoA => (S)-3-Hydroxy-3-methylglutaryl-CoA. (S)-3-Hydroxy-3-methylglutaryl-CoA + CoA <=> Acetyl-CoA + H2O + Acetoacetyl-CoA (R01978, EC 2.3.3.10). Catalysed by hydroxymethylglutaryl-CoA synthase: HMGCS2 (128811621), HMGCS1 (128821556).
(3) (S)-3-Hydroxy-3-methylglutaryl-CoA => Acetoacetate + Acetyl-CoA. (S)-3-Hydroxy-3-methylglutaryl-CoA <=> Acetyl-CoA + Acetoacetate (R01360, EC 4.1.3.4). Catalysed by hydroxymethylglutaryl-CoA lyase: HMGCLL1 (128805367), HMGCL (128819027).
(4) Acetoacetate <=> (R)-3-Hydroxybutanoate. (R)-3-Hydroxybutanoate + NAD+ <=> Acetoacetate + NADH + H+ (R01361, EC 1.1.1.30). Catalysed by 3-hydroxybutyrate dehydrogenase: BDH1 (128811999), 128812000.
(5) From the product of step 3: Acetoacetate => Acetone. Reaction R01366.

Further reactions
Acetoacetate <=> Acetoacetyl-CoA. Succinyl-CoA + Acetoacetate <=> Succinate + Acetoacetyl-CoA (R00410, EC 2.8.3.5). Catalysed by 3-oxoacid CoA-transferase: OXCT1 (128821890).
Acetoacetate => Acetoacetyl-CoA. ATP + Acetoacetate + CoA <=> AMP + Diphosphate + Acetoacetyl-CoA (R01357, EC 6.2.1.16). Catalysed by acetoacetyl-CoA synthetase: AACS (128816447).
Butanoyl-CoA => Crotonoyl-CoA. Butanoyl-CoA + FAD <=> FADH2 + Crotonoyl-CoA (R01175, EC 1.3.8.1). Catalysed by butyryl-CoA dehydrogenase: ACADS (128816589).
Crotonoyl-CoA <=> (S)-3-Hydroxybutanoyl-CoA. (S)-3-Hydroxybutanoyl-CoA <=> Crotonoyl-CoA + H2O (R03026, EC 4.2.1.17). Catalysed by enoyl-CoA hydratase: ECHS1 (128810737); enoyl-CoA hydratase / 3-hydroxyacyl-CoA dehydrogenase / 3,2-trans-enoyl-CoA isomerase: EHHADH (128812381); enoyl-CoA hydratase / long-chain 3-hydroxyacyl-CoA dehydrogenase: HADHA (128821146).
(S)-3-Hydroxybutanoyl-CoA <=> Acetoacetyl-CoA. (S)-3-Hydroxybutanoyl-CoA + NAD+ <=> Acetoacetyl-CoA + NADH + H+ (R01975, EC 1.1.1.35). Catalysed by 3-hydroxyacyl-CoA dehydrogenase: HADH (128806708); enoyl-CoA hydratase / 3-hydroxyacyl-CoA dehydrogenase / 3,2-trans-enoyl-CoA isomerase: EHHADH.
2-Oxoglutarate => 2-Hydroxyglutarate. 2-Hydroxyglutarate + FAD <=> 2-Oxoglutarate + FADH2 (R03534, EC 1.1.99.2). Catalysed by 2-hydroxyglutarate dehydrogenase: L2HGDH (128808462).

Modules complete in this genome
GABA (gamma-Aminobutyrate) shunt (M00027)
